Pathway: Glutathione metabolism - Aeribacillus composti
KEGG pathway acop00480
Organism: Aeribacillus composti (Prokaryotes > Bacteria > Bacilli > Aeribacillus)
Projected from a reference pathway through KEGG orthologs, so not all of it need apply to this organism.
Class: Metabolism > Metabolism of other amino acids

Reactions:
5-Oxoproline => L-Glutamate. ATP + 5-Oxoproline + 2 H2O <=> ADP + Orthophosphate + L-Glutamate (R00251, EC 3.5.2.9). Catalysed by 5-oxoprolinase (ATP-hydrolysing) subunit A: RI196_17445.
Glutathione => Glutathione disulfide. Hydrogen peroxide + 2 Glutathione <=> Glutathione disulfide + 2 H2O (R00274, EC 1.11.1.9). Catalysed by glutathione peroxidase: RI196_17000, RI196_08185.
Glutathione => Cys-Gly + L-Glutamate. Glutathione + H2O <=> Cys-Gly + L-Glutamate (R00494, EC 3.4.19.13). Catalysed by gamma-glutamyltranspeptidase / glutathione hydrolase: ggt (RI196_07780).
Cys-Gly => Glycine + L-Cysteine. Cys-Gly + H2O <=> L-Cysteine + Glycine (R00899, EC 3.4.11.1). Catalysed by leucyl aminopeptidase: RI196_04450.
Glutathione + L-Amino acid => (5-L-Glutamyl)-L-amino acid + Cys-Gly. Glutathione + L-Amino acid <=> Cys-Gly + (5-L-Glutamyl)-L-amino acid (R01262, EC 2.3.2.2). Catalysed by gamma-glutamyltranspeptidase / glutathione hydrolase: ggt.
R-S-Glutathione => R-S-Cysteinylglycine + L-Glutamate. R-S-Glutathione + H2O <=> R-S-Cysteinylglycine + L-Glutamate (R03916, EC 2.3.2.2). Catalysed by gamma-glutamyltranspeptidase / glutathione hydrolase: ggt.
R-S-Cysteinylglycine => S-Substituted L-cysteine + Glycine. R-S-Cysteinylglycine + H2O <=> S-Substituted L-cysteine + Glycine (R04951, EC 3.4.11.1). Catalysed by leucyl aminopeptidase: RI196_04450.
NADP+ => NADPH. Isocitrate + NADP+ <=> 2-Oxoglutarate + CO2 + NADPH + H+ (R00267, EC 1.1.1.42). Catalysed by isocitrate dehydrogenase: icd (RI196_13850).
NADP+ => NADPH. 6-Phospho-D-gluconate + NADP+ <=> D-Ribulose 5-phosphate + CO2 + NADPH + H+ (R01528, EC 1.1.1.44). Catalysed by 6-phosphogluconate dehydrogenase: gndA (RI196_12295).
NADP+ => NADPH. beta-D-Glucose 6-phosphate + NADP+ <=> D-Glucono-1,5-lactone 6-phosphate + NADPH + H+ (R02736, EC 1.1.1.363, 1.1.1.49). Catalysed by glucose-6-phosphate 1-dehydrogenase: zwf (RI196_12210).
Putrescine => Spermidine. S-Adenosylmethioninamine + Putrescine <=> 5'-Methylthioadenosine + Spermidine (R01920, EC 2.5.1.16). Catalysed by spermidine synthase: speE (RI196_17695), speE (RI196_17795).
Cadaverine => Aminopropylcadaverine. S-Adenosylmethioninamine + Cadaverine <=> 5'-Methylthioadenosine + Aminopropylcadaverine (R08359, EC 2.5.1.16). Catalysed by spermidine synthase: speE.
